Organism: Chenopodium quinoa
Source: MapMan bin assignment (MapMan store resource 546)

Structure (93):
aur62017747-ra, aur62026722-ra, aur62009617-ra, aur62009615-ra, aur62014410-ra, aur62011959-ra, aur62032906-ra, aur62006157-ra, aur62011586-ra, aur62040822-ra, aur62026965-ra, aur62001828-ra, aur62036408-ra, aur62019148-ra, aur62020545-ra, aur62018594-ra, aur62032238-ra, aur62001829-ra, aur62008327-ra, aur62007016-ra, aur62000086-ra, aur62010814-ra, aur62032272-ra, aur62036139-ra, aur62009616-ra,
aur62012580-ra, aur62019879-ra, aur62019716-ra, aur62013853-ra, aur62019495-ra, aur62043236-ra, aur62026721-ra, aur62020824-ra, aur62001825-ra, aur62036140-ra, aur62019499-ra, aur62015297-ra, aur62041371-ra, aur62019497-ra, aur62001830-ra, aur62000903-ra, aur62041536-ra, aur62019146-ra, aur62034593-ra, aur62019878-ra, aur62016399-ra, aur62005072-ra, aur62027210-ra, aur62011923-ra, aur62014409-ra,
aur62013342-ra, aur62000782-ra, aur62041370-ra, aur62014621-ra, aur62035132-ra, aur62029241-ra, aur62019814-ra, aur62021770-ra, aur62036448-ra, aur62036676-ra, aur62024033-ra, aur62007013-ra, aur62036331-ra, aur62019149-ra, aur62013570-ra, aur62038692-ra, aur62005186-ra, aur62041312-ra, aur62036749-ra, aur62003258-ra, aur62001820-ra, aur62030687-ra, aur62018208-ra, aur62043580-ra, aur62015657-ra,
aur62019147-ra, aur62043714-ra, aur62039337-ra, aur62023759-ra, aur62036137-ra, aur62018209-ra, aur62017093-ra, aur62032034-ra, aur62011145-ra, aur62002429-ra, aur62038696-ra, aur62009612-ra, aur62036675-ra, aur62014411-ra, aur62043610-ra, aur62009606-ra, aur62015631-ra, aur62019258-ra

Histone chaperone activities (43):
aur62000270-ra aur62000451-ra aur62003029-ra aur62003170-ra aur62003232-ra aur62003471-ra aur62003599-ra aur62006618-ra aur62006799-ra aur62007718-ra aur62007832-ra aur62007988-ra aur62008389-ra aur62009045-ra aur62009214-ra aur62009782-ra aur62009821-ra aur62009840-ra aur62010041-ra aur62011198-ra aur62011989-ra aur62013033-ra aur62013289-ra aur62013425-ra aur62017568-ra
aur62017778-ra aur62017910-ra aur62019052-ra aur62020617-ra aur62021710-ra aur62027242-ra aur62027892-ra aur62029071-ra aur62032308-ra aur62033013-ra aur62033014-ra aur62033965-ra aur62038133-ra aur62038152-ra aur62039227-ra aur62040212-ra aur62043710-ra aur62044072-ra

Post-translational histone modification (282):
aur62026672-ra aur62003584-ra aur62028692-ra aur62014354-ra aur62032966-ra aur62000466-ra aur62005174-ra aur62032056-ra aur62038483-ra aur62041415-ra aur62011852-ra aur62003112-ra aur62007328-ra aur62009239-ra aur62028014-ra aur62001320-ra aur62002607-ra aur62038440-ra aur62028722-ra aur62032969-ra aur62029456-ra aur62008957-ra aur62008350-ra aur62002212-ra aur62012044-ra
aur62032967-ra aur62025171-ra aur62021902-ra aur62026106-ra aur62014263-ra aur62018646-ra aur62011875-ra aur62008158-ra aur62020555-ra aur62029006-ra aur62036308-ra aur62006415-ra aur62036459-ra aur62032064-ra aur62027799-ra aur62007270-ra aur62024697-ra aur62029462-ra aur62007520-ra aur62038417-ra aur62035619-ra aur62041723-ra aur62009734-ra aur62039684-ra aur62000625-ra
aur62042798-ra aur62038028-ra aur62031251-ra aur62033427-ra aur62011051-ra aur62043757-ra aur62037562-ra aur62008177-ra aur62005172-ra aur62040214-ra aur62000036-ra aur62001265-ra aur62034305-ra aur62004271-ra aur62033226-ra aur62017714-ra aur62032684-ra aur62011018-ra aur62009624-ra aur62021569-ra aur62015644-ra aur62022067-ra aur62004708-ra aur62030025-ra aur62007179-ra
aur62028738-ra aur62042253-ra aur62024515-ra aur62025379-ra aur62019327-ra aur62003374-ra aur62006105-ra aur62033687-ra aur62018851-ra aur62000424-ra aur62032283-ra aur62020759-ra aur62011474-ra aur62018672-ra aur62019594-ra aur62033391-ra aur62018514-ra aur62022848-ra aur62006770-ra aur62004488-ra aur62030552-ra aur62017106-ra aur62000996-ra aur62004124-ra aur62021307-ra
aur62037824-ra aur62001094-ra aur62003942-ra aur62005822-ra aur62000052-ra aur62013717-ra aur62035568-ra aur62026328-ra aur62028372-ra aur62009339-ra aur62023943-ra aur62038259-ra aur62000792-ra aur62032150-ra aur62022196-ra aur62024759-ra aur62006060-ra aur62044676-ra aur62009158-ra aur62033584-ra aur62005912-ra aur62014546-ra aur62032297-ra aur62036027-ra aur62001836-ra
aur62020710-ra aur62024312-ra aur62006807-ra aur62025137-ra aur62009045-ra aur62006088-ra aur62025681-ra aur62025455-ra aur62032817-ra aur62016247-ra aur62029763-ra aur62031901-ra aur62023625-ra aur62038257-ra aur62009159-ra aur62012498-ra aur62008788-ra aur62009309-ra aur62000523-ra aur62033416-ra aur62015613-ra aur62009215-ra aur62040922-ra aur62029850-ra aur62008036-ra
aur62022066-ra aur62008114-ra aur62016780-ra aur62015487-ra aur62024599-ra aur62004690-ra aur62023465-ra aur62039393-ra aur62033386-ra aur62020617-ra aur62038297-ra aur62019224-ra aur62023606-ra aur62032964-ra aur62043520-ra aur62019387-ra aur62000146-ra aur62028030-ra aur62010152-ra aur62025454-ra aur62008521-ra aur62000261-ra aur62041966-ra aur62000586-ra aur62025878-ra
aur62025745-ra aur62021911-ra aur62040579-ra aur62037589-ra aur62005711-ra aur62011040-ra aur62006868-ra aur62006609-ra aur62044202-ra aur62026526-ra aur62006978-ra aur62017712-ra aur62003607-ra aur62028758-ra aur62020695-ra aur62007348-ra aur62003370-ra aur62018729-ra aur62012746-ra aur62016582-ra aur62015456-ra aur62025703-ra aur62014849-ra aur62014568-ra aur62010712-ra
aur62010670-ra aur62017044-ra aur62033733-ra aur62006943-ra aur62009867-ra aur62036774-ra aur62015575-ra aur62014416-ra aur62043806-ra aur62017429-ra aur62023023-ra aur62020235-ra aur62011278-ra aur62001296-ra aur62027898-ra aur62036959-ra aur62007927-ra aur62004809-ra aur62013445-ra aur62014507-ra aur62012925-ra aur62027953-ra aur62007697-ra aur62027255-ra aur62003945-ra
aur62017918-ra aur62018825-ra aur62036210-ra aur62037691-ra aur62027449-ra aur62002245-ra aur62019612-ra aur62007714-ra aur62004834-ra aur62014694-ra aur62017897-ra aur62006007-ra aur62010560-ra aur62006814-ra aur62006165-ra aur62017213-ra aur62028153-ra aur62017329-ra aur62008140-ra aur62040490-ra aur62010451-ra aur62036478-ra aur62008919-ra aur62013429-ra aur62029325-ra
aur62032689-ra aur62019152-ra aur62002135-ra aur62020905-ra aur62000472-ra aur62011971-ra aur62019206-ra aur62024644-ra aur62032194-ra aur62037096-ra aur62003214-ra aur62011755-ra aur62043886-ra aur62034154-ra aur62012756-ra aur62044434-ra aur62011705-ra aur62000796-ra aur62019097-ra aur62001548-ra aur62030462-ra aur62036028-ra aur62004964-ra aur62001503-ra aur62019405-ra
aur62022395-ra aur62018953-ra aur62014284-ra aur62013148-ra aur62043353-ra aur62021747-ra aur62040522-ra

Nucleosome remodeling (149):
aur62012780-ra, aur62021875-ra, aur62018373-ra, aur62017746-ra, aur62024855-ra, aur62035129-ra, aur62031587-ra, aur62038161-ra, aur62029628-ra, aur62011755-ra, aur62011336-ra, aur62012463-ra, aur62020910-ra, aur62036057-ra, aur62003474-ra, aur62017029-ra, aur62030289-ra, aur62041392-ra, aur62038660-ra, aur62007092-ra, aur62018509-ra, aur62023518-ra, aur62039837-ra, aur62002096-ra, aur62023957-ra,
aur62006982-ra, aur62020421-ra, aur62043124-ra, aur62026877-ra, aur62025931-ra, aur62009671-ra, aur62028214-ra, aur62016963-ra, aur62039843-ra, aur62003495-ra, aur62037185-ra, aur62039359-ra, aur62040387-ra, aur62024700-ra, aur62024823-ra, aur62004889-ra, aur62029629-ra, aur62004623-ra, aur62021607-ra, aur62042798-ra, aur62000507-ra, aur62031753-ra, aur62008592-ra, aur62043806-ra, aur62010905-ra,
aur62017783-ra, aur62030288-ra, aur62019955-ra, aur62037129-ra, aur62040328-ra, aur62001062-ra, aur62010041-ra, aur62010013-ra, aur62007520-ra, aur62019018-ra, aur62040819-ra, aur62042116-ra, aur62008512-ra, aur62028393-ra, aur62025127-ra, aur62032392-ra, aur62000629-ra, aur62038085-ra, aur62035629-ra, aur62004136-ra, aur62001872-ra, aur62035171-ra, aur62004810-ra, aur62000168-ra, aur62031754-ra,
aur62013033-ra, aur62019612-ra, aur62008488-ra, aur62018729-ra, aur62024599-ra, aur62042408-ra, aur62032365-ra, aur62011855-ra, aur62020263-ra, aur62026097-ra, aur62025624-ra, aur62011043-ra, aur62021421-ra, aur62044202-ra, aur62013169-ra, aur62043757-ra, aur62013003-ra, aur62042647-ra, aur62031804-ra, aur62036029-ra, aur62015795-ra, aur62032908-ra, aur62021764-ra, aur62029578-ra, aur62023537-ra,
aur62008907-ra, aur62022585-ra, aur62025878-ra, aur62033420-ra, aur62025956-ra, aur62030592-ra, aur62008335-ra, aur62043504-ra, aur62000174-ra, aur62039766-ra, aur62024095-ra, aur62014761-ra, aur62010168-ra, aur62039246-ra, aur62002525-ra, aur62034661-ra, aur62017175-ra, aur62016120-ra, aur62006852-ra, aur62024946-ra, aur62029850-ra, aur62016547-ra, aur62021578-ra, aur62024641-ra, aur62014777-ra,
aur62038987-ra, aur62015152-ra, aur62018175-ra, aur62037589-ra, aur62009798-ra, aur62008967-ra, aur62032109-ra, aur62012112-ra, aur62004379-ra, aur62018374-ra, aur62001416-ra, aur62016940-ra, aur62007270-ra, aur62016724-ra, aur62001132-ra, aur62024511-ra, aur62011445-ra, aur62038849-ra, aur62017817-ra, aur62011794-ra, aur62023958-ra, aur62042659-ra, aur62014536-ra, aur62023666-ra

DNA methylation (144):
aur62032218-ra, aur62022951-ra, aur62007634-ra, aur62008916-ra, aur62000035-ra, aur62013100-ra, aur62028016-ra, aur62037477-ra, aur62024648-ra, aur62010399-ra, aur62028768-ra, aur62033581-ra, aur62028691-ra, aur62017203-ra, aur62030995-ra, aur62007371-ra, aur62004120-ra, aur62008188-ra, aur62005079-ra, aur62018868-ra, aur62028767-ra, aur62027415-ra, aur62007650-ra, aur62008109-ra, aur62035143-ra,
aur62043096-ra, aur62028209-ra, aur62036713-ra, aur62036027-ra, aur62036102-ra, aur62036774-ra, aur62016404-ra, aur62033687-ra, aur62014788-ra, aur62020708-ra, aur62028009-ra, aur62015915-ra, aur62020460-ra, aur62035868-ra, aur62042579-ra, aur62031278-ra, aur62020393-ra, aur62012890-ra, aur62011150-ra, aur62028681-ra, aur62015394-ra, aur62041706-ra, aur62028687-ra, aur62042514-ra, aur62018466-ra,
aur62024755-ra, aur62028886-ra, aur62016578-ra, aur62036134-ra, aur62028152-ra, aur62011279-ra, aur62016975-ra, aur62020961-ra, aur62014067-ra, aur62007144-ra, aur62009623-ra, aur62038832-ra, aur62027342-ra, aur62023938-ra, aur62019535-ra, aur62010423-ra, aur62015826-ra, aur62000894-ra, aur62020710-ra, aur62002762-ra, aur62019205-ra, aur62041417-ra, aur62005667-ra, aur62005407-ra, aur62042576-ra,
aur62037160-ra, aur62009565-ra, aur62008187-ra, aur62004809-ra, aur62038724-ra, aur62018720-ra, aur62028766-ra, aur62001932-ra, aur62028014-ra, aur62043866-ra, aur62001090-ra, aur62008243-ra, aur62036230-ra, aur62001777-ra, aur62041286-ra, aur62022197-ra, aur62008112-ra, aur62001087-ra, aur62029563-ra, aur62016778-ra, aur62015755-ra, aur62005913-ra, aur62007286-ra, aur62002091-ra, aur62021310-ra,
aur62034119-ra, aur62027114-ra, aur62013883-ra, aur62028010-ra, aur62003878-ra, aur62031902-ra, aur62043444-ra, aur62001835-ra, aur62008103-ra, aur62009238-ra, aur62036028-ra, aur62020649-ra, aur62010679-ra, aur62004786-ra, aur62015121-ra, aur62018467-ra, aur62012311-ra, aur62011589-ra, aur62008186-ra, aur62018462-ra, aur62010106-ra, aur62035377-ra, aur62039367-ra, aur62020956-ra, aur62034122-ra,
aur62041965-ra, aur62019504-ra, aur62017582-ra, aur62027954-ra, aur62018181-ra, aur62043827-ra, aur62027880-ra, aur62002296-ra, aur62038303-ra, aur62013337-ra, aur62036148-ra, aur62012099-ra, aur62018618-ra, aur62019488-ra, aur62038667-ra, aur62009716-ra, aur62020392-ra, aur62008111-ra, aur62011801-ra

DNA homeostasis (10):
aur62003764-ra, aur62008448-ra, aur62014742-ra, aur62016922-ra, aur62014740-ra, aur62016919-ra, aur62021642-ra, aur62012324-ra, aur62002032-ra, aur62022966-ra

Organelle machinery (9):
aur62002713-ra, aur62038273-ra, aur62030173-ra, aur62005459-ra, aur62024282-ra, aur62000705-ra, aur62029339-ra, aur62005256-ra, aur62003961-ra

MapMan bin: Chromatin organisation
Identifier: 12
Child terms with annotated genes: Chromatin organisation > chromatin structure (93); Chromatin organisation > histone chaperone activities (43); Chromatin organisation > post-translational histone modification (282); Chromatin organisation > nucleosome remodeling (149); Chromatin organisation > DNA methylation (144); Chromatin organisation > DNA homeostasis (10); Chromatin organisation > organelle machinery (9)
